Glutathione biosynthesis in Roseospirillum parvum

Class: Sulfur metabolism. Proteins placed by automatic annotation (unreviewed entries).

Sub-pathway: glutathione from L-cysteine and L-glutamate
Step 2 of 2: glutathione synthase (EC 6.3.2.3). Genes: gshB (SAMN05421742_10452, A0A1G7ZAD6)
  gamma-L-glutamyl-L-cysteine + glycine + ATP = glutathione + ADP + phosphate + H(+) [RHEA:13557]
